A KEGG organism pathway
Organism: Citrobacter youngae (Prokaryotes > Bacteria > Enterobacteria > Citrobacter)
The steps and any description are KEGG's general ones. This genome's genes are matched to them by orthology.

Reactions:
* 5-Fluoromuconolactone => 2-Maleylacetate. 5-Fluoromuconolactone + H2O <=> 2-Maleylacetate + Hydrofluoric acid (R08120, EC 3.1.1.45). Catalysed by carboxymethylenebutenolidase: CD187_23600.
* 4-Fluoromuconolactone => 2-Maleylacetate. 4-Fluoromuconolactone + H2O <=> 2-Maleylacetate + Hydrofluoric acid (R08121, EC 3.1.1.45). Catalysed by carboxymethylenebutenolidase: CD187_23600.

This pathway is Fluorobenzoate degradation - Citrobacter youngae.
KEGG pathway cyo00364
Class: Metabolism > Xenobiotics biodegradation and metabolism
